# RNA biosynthesis > transcriptional regulation > B3  transcription factor superfamily > transcription factor (ARF)

Organism: Oryza sativa Kitaake
Source: MapMan bin assignment (PLAZA 5.0)

Genes assigned to this bin (24):
- OsKitaake02g051700
- OsKitaake06g272200
- OsKitaake04g198500
- OsKitaake02g208000
- OsKitaake01g328400
- OsKitaake12g210500
- OsKitaake02g033800
- OsKitaake01g456200
- OsKitaake04g304700
- OsKitaake04g320100
- OsKitaake06g258800
- OsKitaake06g067600
- OsKitaake01g274400
- OsKitaake10g134000
- OsKitaake05g226200
- OsKitaake08g216000
- OsKitaake01g096300
- OsKitaake06g252500
- OsKitaake05g263100
- OsKitaake11g148900
- OsKitaake02g255300
- OsKitaake04g140600
- OsKitaake04g298000
- OsKitaake12g127400

Identifier: 15.5.5.1
Parent bin: RNA biosynthesis > transcriptional regulation > B3  transcription factor superfamily
